AGORA2 Anaerococcus jeddahensis DSM 100537: Ubiquinone and other terpenoid-quinone biosynthesis
Organism: Anaerococcus jeddahensis DSM 100537
16 reactions.

reaction | equation | compartment | EC | gene rule | PMID
Chorismate pyruvate lyase | chorismate -> 4-hydroxybenzoate + Pyruvate | cytosol | 4.1.3.40 | - | -
Hydroxybenzoate octaprenyltransferase | 4-hydroxybenzoate + all-trans-Octaprenyl diphosphate -> 3-Octaprenyl-4-hydroxybenzoate + Diphosphate | cytosol | 2.5.1.39 | - | -
Octaprenyl-hydroxybenzoate decarboxylase | 3-Octaprenyl-4-hydroxybenzoate + H+ -> 2-Octaprenylphenol + CO2 | cytosol | 4.1.1.- | - | -
2-Octaprenylphenol hydroxylase (anaerobic) | 2-Octaprenylphenol + 2 ATP + 3 H2O + NAD+ -> 2-Octaprenyl-6-hydroxyphenol + 2 ADP + 3 H+ + NADH + 2 phosphate | cytosol | - | - | -
2-octaprenyl-6-hydroxyphenol methylase | 2-Octaprenyl-6-hydroxyphenol + S-Adenosyl-L-methionine -> 2-Octaprenyl-6-methoxyphenol + S-Adenosyl-L-homocysteine + H+ | cytosol | 2.1.1.222, 2.1.1.64 | - | -
2-octaprenyl-6-methoxyphenol hydroxylase (anaerobic) | 2-Octaprenyl-6-methoxyphenol + 2 ATP + 3 H2O + NAD+ -> 2-Octaprenyl-6-methoxy-1,4-benzoquinol + 2 ADP + 3 H+ + NADH + 2 phosphate | cytosol | 1.14.13.- | - | -
2-Octaprenyl-6-methoxy-benzoquinol methylase | 2-Octaprenyl-6-methoxy-1,4-benzoquinol + S-Adenosyl-L-methionine -> 2-Octaprenyl-3-methyl-6-methoxy- 1,4-benzoquinol + S-Adenosyl-L-homocysteine + H+ | cytosol | 2.1.1.201 | - | -
2-Octaprenyl-3-methyl-6-methoxy-1,4-benzoquinol hydroxylase (anaerobic) | 2-Octaprenyl-3-methyl-6-methoxy- 1,4-benzoquinol + 2 ATP + 3 H2O + NAD+ -> 2-Octaprenyl-3-methyl-5-hydroxy-6-methoxy-1,4-benzoquinol + 2 ADP + 3 H+ + NADH + 2 phosphate | cytosol | 1.14.13.- | - | -
3-Dimethylubiquinonol 3-methyltransferase | 2-Octaprenyl-3-methyl-5-hydroxy-6-methoxy-1,4-benzoquinol + S-Adenosyl-L-methionine -> S-Adenosyl-L-homocysteine + H+ + Ubiquinol-8 | cytosol | 2.1.1.64 | - | -
2 succinyl 6 hydroxy 2 4 cyclohexadiene 1 carboxylate synthase | 2-Oxoglutarate + H+ + Isochorismate <-> 2-Succinyl-6-hydroxy-2,4-cyclohexadiene-1-carboxylate + CO2 + Pyruvate | cytosol | 4.2.99.20, 2.2.1.9 | - | -
O-succinylbenzoate-CoA synthase | 2-Succinyl-6-hydroxy-2,4-cyclohexadiene-1-carboxylate -> H2O + o-Succinylbenzoate | cytosol | 4.2.1.- | - | -
o-succinylbenzoate-CoA ligase | ATP + CoA + o-Succinylbenzoate -> AMP + Diphosphate + O-Succinylbenzoyl-CoA | cytosol | 6.2.1.26 | - | -
naphthoate synthase | O-Succinylbenzoyl-CoA -> CoA + 1,4-Dihydroxy-2-naphthoate | cytosol | 4.1.3.36 | - | -
1,4-dihydroxy-2-naphthoate octaprenyltransferase | 1,4-Dihydroxy-2-naphthoate + H+ + all-trans-Octaprenyl diphosphate -> 2-Demethylmenaquinol 8 + CO2 + Diphosphate | cytosol | 2.5.1.74 | - | -
S-adenosylmethione:2-demthylmenaquinole methyltransferase (menaquinone 8) | 2-Demethylmenaquinol 8 + S-Adenosyl-L-methionine -> S-Adenosyl-L-homocysteine + H+ + Menaquinol 8 | cytosol | 2.1.1.163 | - | -
isochorismate synthase | chorismate <-> Isochorismate | cytosol | 5.4.99.6 | - | -